Organism: Sulfuracidifex metallicus DSM 6482 = JCM 9184. Proteins placed by automatic annotation (unreviewed entries).

Sub-pathway: D-ribose 5-phosphate from beta-D-ribopyranose
Step 2 of 2: ribokinase (EC 2.7.1.15). Genes: rbsK (GC250_05245, A0A6A9QNK0)
  D-ribose + ATP = D-ribose 5-phosphate + ADP + H(+) [RHEA:13697]

Pathway: D-ribose degradation (carbohydrate metabolism) in Sulfuracidifex metallicus DSM 6482 = JCM 9184.
